A KEGG organism pathway
Organism: Meriones unguiculatus (Mongolian gerbil) (Eukaryotes > Animals > Mammals > Rodents)
The steps and any description are KEGG's general ones. This genome's genes are matched to them by orthology.

[Interactions and regulation (reference wiring, genes placed by orthology)]
  Ppbp group (Ppbp, Cxcl9, Cxcl10, Cxcl12, Cxcl13, Cxcl16, Cxcl14, Cx3cl1, Ccl1, Ccl5, Ccl17, Ccl19, Ccl20, Ccl21, Ccl22, Ccl24, Ccl28, 110560483 [CXCL1_2_3], 110560489 [CXCL1_2_3], 110560490 [CXCL1_2_3], 110560486 [CXCL5_6], 110560485 [PF4], 110539587 [XCL], 110564365 [CCL2], 110555679 [CCL3], 110555685 [CCL4], 110564368 [CCL7], 110564367 [CCL11], 110555682 [CCL15_23], 110547121 [CCL27]) activates Cxcr4 group (Cxcr4, Cxcr5, Cxcr6, Xcr1, Cx3cr1, Ccr8, Ccr6, Ccr9, Ccr4, Ccr7, Ccr3, Ccr10, 110539563 [CXCR1], 110542361 [CXCR3], 132646017 [CXCR3], 110566893 [CCR2], 110566894 [CCR5], 110554125 [CCR1], 110554126 [CCR1]) by binding.
  Cxcr4 group activates Jak2/Jak3 and Gnai1/Gnai3/Gnai2.
  Cxcr4 group is linked to Gnaq (relation type not given).
  Jak2/Jak3 activates Stat1 group (Stat1, Stat2, Stat3, 110550889 [STAT5B]) by phosphorylation.
  Gnai1/Gnai3/Gnai2 inhibits Adcy1 group (Adcy1, Adcy2, Adcy3, Adcy4, Adcy5, Adcy6, Adcy7, Adcy8, Adcy9).
  Gnai1/Gnai3/Gnai2 activates Lyn group (Lyn, Hck, Fgr, Src).
  Gnai1/Gnai3/Gnai2 dissociates from Gnb1 group (Gnb1, Gnb2, Gnb3, Gnb4, Gnb5, Gng2, Gng3, Gng4, Gng5, Gng7, Gng8, Gng10, Gng11, Gng14, Gng12, Gng13, Gngt1, Gngt2).
  Adcy1 group activates Prkaca/Prkacb/110564555 [PKA] via 3',5'-Cyclic AMP.
  Gnb1 group activates Prex1, Pik3cb group (Pik3cb, Pik3ca, Pik3cd, Pik3r2, Pik3r1, Pik3r3) and Plcb2 group (Plcb2, Plcb3, Plcb1, Plcg1, Plcg2, 110563159 [PLCB]).
  Pik3cb group indirectly activates Hras group (Hras, Kras, Nras, 110544642 [NRAS]) and Prkcz.
  Pik3cb group activates Akt2/Akt1/Akt3 and Prex1 via Phosphatidylinositol-3,4,5-trisphosphate.
  Pik3cb group activates Itk.
  Pik3cb group activates Ptk2 by phosphorylation.
  Prkcz activates Mapk3/Mapk1.
  Hras group activates Raf1/Braf.
  Raf1/Braf activates Map2k1 by phosphorylation.
  Map2k1 activates Mapk3/Mapk1 by phosphorylation.
  Prex1 activates Rac1/Rac2/Rac3.
  Rac1/Rac2/Rac3 indirectly activates Pak1.
  Akt2/Akt1/Akt3 acts indirectly on Chuk group (Chuk, Ikbkb, Ikbkg, 110544653 [IKBKA]) (phosphorylation).
  Akt2/Akt1/Akt3 inhibits Gsk3a/Gsk3b and Foxo3 by phosphorylation.
  Chuk group phosphorylates Nfkbia/Nfkbib.
  Nfkbia/Nfkbib dissociates from Nfkb1/Rela.
  Itk activates Vav1/Vav3/Vav2.
  Vav1/Vav3/Vav2 activates Rac1/Rac2/Rac3 and Rhoa/110540728 [RHOA].
  Vav1/Vav3/Vav2 indirectly activates Cdc42.
  Cdc42 activates Pak1, Was and the complex of Pard3 + Prkcz + Tiam1.
  Rhoa/110540728 [RHOA] activates Rock1/Rock2.
  Ptk2 activates Pxn by phosphorylation.
  Ptk2 binds Bcar1.
  Bcar1 binds Crk/Crkl.
  Plcb2 group activates D-myo-Inositol 1,4,5-trisphosphate.
  Plcb2 group activates Prkcb/Prkcd via Diacylglycerol.
  Prkcb/Prkcd indirectly activates Ncf1 and Ptk2b.
  Ptk2b activates the complex of Ptk2 + Crk/Crkl + Bcar1 + Pxn.
  Lyn group activates Shc1 group (Shc1, Shc2, Shc3, Shc4) and Itk.
  Lyn group activates Pik3cb group, Dock2, Ptk2b and Ptk2 by phosphorylation.
  Lyn group is linked to Pik3cg/Pik3r5/Pik3r6 (relation type not given).
  Shc1 group binds Grb2.
  Grb2 binds Sos1/Sos2.
  Sos1/Sos2 indirectly activates Hras group.
  Pik3cg/Pik3r5/Pik3r6 is linked to Phosphatidylinositol-3,4,5-trisphosphate (relation type not given).
  Pik3cg/Pik3r5/Pik3r6 is linked to Itk, Ptk2, Hras group and Prkcz (relation type not given).
  Dock2 activates Rac1/Rac2/Rac3.
  Ptk2b binds Pxn and Crk/Crkl.
  Gnaq is linked to Plcb2 group (relation type not given).
  Grk1 group (Grk1, Grk3, Grk2, Grk6, Grk4, Grk5) phosphorylates Cxcr4 group.
  Tiam1 activates Rac1/Rac2/Rac3.
  Arrb2/Arrb1 binds Cxcr4 group.
  Diacylglycerol indirectly activates Rasgrp2.
  Rasgrp2 activates Rap1a/Rap1b.
  Rap1a/Rap1b indirectly activates Cdc42.
  Calcium cation indirectly activates Rasgrp2.
  Calcium cation activates Prkcb/Prkcd.

[Genes]
  Grk1 (110558244): rhodopsin kinase GRK1 [K00909; EC 2.7.11.14]
  Grk3 (110554001): beta-adrenergic receptor kinase 2 isoform X1 [K00910; EC 2.7.11.15]
  Grk2 (110560356): beta-adrenergic receptor kinase 1 [K00910; EC 2.7.11.15]
  Pik3cb (110548394): phosphatidylinositol 4,5-bisphosphate 3-kinase catalytic subunit beta isoform isoform X1 [K00922; EC 2.7.1.153]
  Pik3ca (110556252): phosphatidylinositol 4,5-bisphosphate 3-kinase catalytic subunit alpha isoform [K00922; EC 2.7.1.153]
  Pik3cd (110565112): phosphatidylinositol 4,5-bisphosphate 3-kinase catalytic subunit delta isoform isoform X1 [K00922; EC 2.7.1.153]
  Plcg1 (110552794): 1-phosphatidylinositol 4,5-bisphosphate phosphodiesterase gamma-1 isoform X1 [K01116; EC 3.1.4.11]
  Bad (110551603): bcl2-associated agonist of cell death isoform X1 [K02158]
  Nfkb1 (110558602): nuclear factor NF-kappa-B p105 subunit isoform X2 [K02580]
  Nfkbib (110552558): NF-kappa-B inhibitor beta isoform X1 [K02581]
  Pik3r2 (110549145): phosphatidylinositol 3-kinase regulatory subunit beta [K02649]
  Pik3r1 (110553683): phosphatidylinositol 3-kinase regulatory subunit alpha isoform X1 [K02649]
  Pik3r3 (110563512): phosphatidylinositol 3-kinase regulatory subunit gamma isoform X1 [K02649]
  Hras (110553931): GTPase HRas isoform X1 [K02833]
  Gsk3b (110555390): glycogen synthase kinase-3 beta isoform X4 [K03083; EC 2.7.11.26]
  Sos1 (110547073): son of sevenless homolog 1 isoform X1 [K03099]
  Sos2 (110556913): son of sevenless homolog 2 isoform X1 [K03099]
  110539563: C-X-C chemokine receptor type 1-like [K04175]
  110554125: C-C chemokine receptor 1-like protein 1 [K04176]
  110554126: C-C chemokine receptor type 1 [K04176]
  110566893: C-C chemokine receptor type 2 [K04177]
  Ccr3 (110566890): C-C chemokine receptor type 3 [K04178]
  Ccr4 (110547904): C-C chemokine receptor type 4 [K04179]
  110566894: C-C chemokine receptor type 5 [K04180]
  Ccr6 (110564992): C-C chemokine receptor type 6 isoform X1 [K04181]
  Ccr7 (110541913): C-C chemokine receptor type 7 [K04182]
  Ccr8 (110560551): C-C chemokine receptor type 8 [K04183]
  Ccr9 (110554141): C-C chemokine receptor type 9 [K04184]
  Ccr10 (110550878): C-C chemokine receptor type 10 [K04185]
  110542361: C-X-C chemokine receptor type 3 [K04188]
  132646017: C-X-C chemokine receptor type 3 [K04188]
  Cxcr4 (110555409): C-X-C chemokine receptor type 4 [K04189]
  Cxcr5 (110549102): C-X-C chemokine receptor type 5 [K04190]
  Cxcr6 (110554130): C-X-C chemokine receptor type 6 [K04191]
  Cx3cr1 (110560557): CX3C chemokine receptor 1 [K04192]
  Xcr1 (110554128): XC chemokine receptor 1 [K04193]
  Pard3 (110554854): partitioning defective 3 homolog isoform X1 [K04237]
  Prkaca (110545842): cAMP-dependent protein kinase catalytic subunit alpha isoform X1 [K04345; EC 2.7.11.11]
  Prkacb (110555016): cAMP-dependent protein kinase catalytic subunit beta isoform X1 [K04345; EC 2.7.11.11]
  110564555: cGMP-dependent protein kinase 1 [K04345; EC 2.7.11.11]
  Gng14 (110545821): putative guanine nucleotide-binding protein G(I)/G(S)/G(O) subunit gamma-14 [K04347]
  Gng12 (110558424): guanine nucleotide-binding protein G(I)/G(S)/G(O) subunit gamma-12 [K04347]
  Rap1a (110549551): ras-related protein Rap-1A [K04353]
  Grb2 (110547825): growth factor receptor-bound protein 2 [K04364]
  Braf (110545779): serine/threonine-protein kinase B-raf isoform X8 [K04365; EC 2.7.11.1]
  Raf1 (110550814): RAF proto-oncogene serine/threonine-protein kinase isoform X2 [K04366; EC 2.7.11.1]
  Map2k1 (110559000): dual specificity mitogen-activated protein kinase kinase 1 [K04368; EC 2.7.12.2]
  Mapk3 (110547978): mitogen-activated protein kinase 3 [K04371; EC 2.7.11.24]
  Mapk1 (110553796): mitogen-activated protein kinase 1 isoform X2 [K04371; EC 2.7.11.24]
  Rac1 (110557417): ras-related C3 botulinum toxin substrate 1 isoform X1 [K04392]
  Cdc42 (110545010): cell division control protein 42 homolog isoform X2 [K04393]
  Pak1 (110547315): serine/threonine-protein kinase PAK 1 [K04409; EC 2.7.11.1]
  Crk (110547367): adapter molecule crk isoform X1 [K04438]
  Crkl (110559213): crk-like protein [K04438]
  Arrb2 (110557323): beta-arrestin-2 isoform X1 [K04439]
  Arrb1 (110560411): beta-arrestin-1 isoform X3 [K04439]
  Jak2 (110547004): tyrosine-protein kinase JAK2 [K04447; EC 2.7.10.2]
  Akt2 (110556719): RAC-beta serine/threonine-protein kinase isoform X1 [K04456; EC 2.7.11.1]
  Akt1 (110558966): RAC-alpha serine/threonine-protein kinase [K04456; EC 2.7.11.1]
  Akt3 (110564898): RAC-gamma serine/threonine-protein kinase isoform X1 [K04456; EC 2.7.11.1]
  110544653: LOW QUALITY PROTEIN: inhibitor of nuclear factor kappa-B kinase subunit alpha-like [K04467; EC 2.7.11.10]
  Chuk (110552966): inhibitor of nuclear factor kappa-B kinase subunit alpha isoform X1 [K04467; EC 2.7.11.10]
  110540728: transforming protein RhoA-like isoform X1 [K04513]
  Rhoa (110565123): transforming protein RhoA isoform X2 [K04513]
  Rock1 (110564211): rho-associated protein kinase 1 isoform X1 [K04514; EC 2.7.11.39]
  Gnb1 (110559917): guanine nucleotide-binding protein G(I)/G(S)/G(T) subunit beta-1 [K04536]
  Gnb2 (110556769): guanine nucleotide-binding protein G(I)/G(S)/G(T) subunit beta-2 [K04537]
  Gnb4 (110556251): guanine nucleotide-binding protein subunit beta-4 [K04538]
  Gnb5 (110545481): guanine nucleotide-binding protein subunit beta-5 [K04539]
  Gng3 (110557460): guanine nucleotide-binding protein G(I)/G(S)/G(O) subunit gamma-3 [K04540]
  Gng4 (110558140): guanine nucleotide-binding protein G(I)/G(S)/G(O) subunit gamma-4 [K04541]
  Gng5 (110540240): guanine nucleotide-binding protein G(I)/G(S)/G(O) subunit gamma-5 [K04542]
  Gng7 (110555606): guanine nucleotide-binding protein G(I)/G(S)/G(O) subunit gamma-7 [K04543]
  Gng8 (110552633): guanine nucleotide-binding protein G(I)/G(S)/G(O) subunit gamma-8 [K04544]
  Gng10 (110557441): guanine nucleotide-binding protein G(I)/G(S)/G(O) subunit gamma-10 [K04545]
  Gng11 (110565823): guanine nucleotide-binding protein G(I)/G(S)/G(O) subunit gamma-11 [K04546]
  Gng13 (110548730): guanine nucleotide-binding protein G(I)/G(S)/G(O) subunit gamma-13 [K04547]
  Gngt1 (110565822): guanine nucleotide-binding protein G(T) subunit gamma-T1 isoform X1 [K04548]
  Gngt2 (110553430): guanine nucleotide-binding protein G(I)/G(S)/G(O) subunit gamma-T2 [K04549]
  Gnai1 (110539607): guanine nucleotide-binding protein G(i) subunit alpha-1 [K04630]
  Gnai3 (110545517): guanine nucleotide-binding protein G(i) subunit alpha-3 [K04630]
  Gnai2 (110564775): guanine nucleotide-binding protein G(i) subunit alpha-2 [K04630]
  Gnaq (110562511): guanine nucleotide-binding protein G(q) subunit alpha [K04634]
  Stat3 (110550916): signal transducer and activator of transcription 3 isoform X1 [K04692]
  Nfkbia (110562401): NF-kappa-B inhibitor alpha [K04734]
  Rela (110549347): transcription factor p65 isoform X1 [K04735]
  110560485: platelet factor 4 [K05407]
  110555679: C-C motif chemokine 3 [K05408]
  Cxcl9 (110556244): C-X-C motif chemokine 9 [K05416]
  110560483: C-X-C motif chemokine 1/2/3 [K05505]
  110560489: C-X-C motif chemokine 1/2/3 [K05505]
  110560490: C-X-C motif chemokine 1/2/3 [K05505]
  110560486: C-X-C motif chemokine 5/6 [K05506]
  110539587: C motif chemokine [K05507]
  Cx3cl1 (110559526): fractalkine [K05508]
  110564368: C-C motif chemokine 7 [K05509]
  110555682: C-C motif chemokine 15/23 [K05511]
  Ccl19 (110547116): C-C motif chemokine 19 [K05512]
  Ccl28 (110566068): C-C motif chemokine 28 [K05513]
  Ccl1 (110564370): C-C motif chemokine 1 [K05514]
  Src (110566227): proto-oncogene tyrosine-protein kinase Src isoform X2 [K05704; EC 2.7.10.2]
  Ptk2 (110542391): focal adhesion kinase 1 isoform X4 [K05725; EC 2.7.10.2]
  Bcar1 (110554744): breast cancer anti-estrogen resistance protein 1 isoform X4 [K05726]
  Vav1 (110545611): proto-oncogene vav isoform X1 [K05730]
  Vav3 (110547752): guanine nucleotide exchange factor VAV3 isoform X1 [K05730]
  Vav2 (110557506): guanine nucleotide exchange factor VAV2 isoform X1 [K05730]
  Tiam1 (110557645): rho guanine nucleotide exchange factor TIAM1 isoform X1 [K05731]
  Was (110541344): actin nucleation-promoting factor WAS [K05747]
  Pxn (110545583): paxillin isoform X1 [K05760]
  Lyn (110541812): tyrosine-protein kinase Lyn isoform X1 [K05854; EC 2.7.10.2]
  Plcb2 (110550598): 1-phosphatidylinositol 4,5-bisphosphate phosphodiesterase beta-2 isoform X1 [K05858; EC 3.1.4.11]
  Plcb3 (110551595): 1-phosphatidylinositol 4,5-bisphosphate phosphodiesterase beta-3 [K05858; EC 3.1.4.11]
  Plcb1 (110555720): 1-phosphatidylinositol 4,5-bisphosphate phosphodiesterase beta-1 isoform X1 [K05858; EC 3.1.4.11]
  110563159: 1-phosphatidylinositol 4,5-bisphosphate phosphodiesterase beta-4 isoform X1 [K05858; EC 3.1.4.11]
  Plcg2 (110550263): 1-phosphatidylinositol 4,5-bisphosphate phosphodiesterase gamma-2 [K05859; EC 3.1.4.11]
  Ptk2b (110559230): protein-tyrosine kinase 2-beta isoform X1 [K05871; EC 2.7.10.2]
  Prkcd (110547587): protein kinase C delta type [K06068; EC 2.7.11.13]
  Shc1 (110551574): SHC-transforming protein 1 isoform X1 [K06279]
  Ikbkb (110556613): inhibitor of nuclear factor kappa-B kinase subunit beta isoform X1 [K07209; EC 2.7.11.10]
  Ikbkg (110562528): NF-kappa-B essential modulator isoform X3 [K07210]
  Itk (110554048): tyrosine-protein kinase ITK/TSK [K07363; EC 2.7.10.2]
  Gnb3 (110548560): guanine nucleotide-binding protein G(I)/G(S)/G(T) subunit beta-3 [K07825]
  Gng2 (110557636): guanine nucleotide-binding protein G(I)/G(S)/G(O) subunit gamma-2 isoform X1 [K07826]
  Kras (110558913): GTPase KRas isoform X1 [K07827]
  110544642: GTPase NRas [K07828]
  Nras (110544765): GTPase NRas [K07828]
  Rap1b (110562151): ras-related protein Rap-1b [K07836]
  Rac2 (110548466): ras-related C3 botulinum toxin substrate 2 [K07860]
  Rac3 (110548820): ras-related C3 botulinum toxin substrate 3 [K07861]
  Ncf1 (110554210): neutrophil cytosol factor 1 [K08011]
  Adcy1 (110555169): adenylate cyclase type 1 [K08041; EC 4.6.1.1]
  Adcy2 (110550962): adenylate cyclase type 2 isoform X1 [K08042; EC 4.6.1.1]
  Adcy3 (110555185): adenylate cyclase type 3 isoform X3 [K08043; EC 4.6.1.1]
  Adcy4 (110556521): adenylate cyclase type 4 isoform X1 [K08044; EC 4.6.1.1]
  Adcy5 (110547229): adenylate cyclase type 5 [K08045; EC 4.6.1.1]
  Adcy6 (110559444): adenylate cyclase type 6 isoform X2 [K08046; EC 4.6.1.1]
  Adcy7 (110560723): adenylate cyclase type 7 isoform X1 [K08047; EC 4.6.1.1]
  Adcy8 (110561696): adenylate cyclase type 8 isoform X1 [K08048; EC 4.6.1.1]
  Adcy9 (110545944): adenylate cyclase type 9 isoform X1 [K08049; EC 4.6.1.1]
  Grk6 (110549769): G protein-coupled receptor kinase 6 isoform X1 [K08291; EC 2.7.11.16]
  Grk4 (110552404): G protein-coupled receptor kinase 4 isoform X1 [K08291; EC 2.7.11.16]
  Grk5 (110566290): G protein-coupled receptor kinase 5 isoform X1 [K08291; EC 2.7.11.16]
  Gsk3a (110563908): glycogen synthase kinase-3 alpha [K08822; EC 2.7.11.26]
  Fgr (110552538): tyrosine-protein kinase Fgr [K08891; EC 2.7.10.2]
  Hck (110550096): tyrosine-protein kinase HCK [K08893; EC 2.7.10.2]
  Foxo3 (110555699): forkhead box protein O3 [K09408]
  Ppbp (110560484): platelet basic protein [K10029]
  Cxcl12 (110565182): stromal cell-derived factor 1 isoform X1 [K10031]
  Cxcl13 (110549706): C-X-C motif chemokine 13 [K10032]
  Cxcl14 (110557066): C-X-C motif chemokine 14 [K10033]
  Cxcl16 (110557328): C-X-C motif chemokine 16 [K10035]
  Jak3 (110549202): tyrosine-protein kinase JAK3 [K11218; EC 2.7.10.2]
  Stat1 (110552020): signal transducer and activator of transcription 1-alpha/beta isoform X1 [K11220]
  Stat2 (110559388): signal transducer and activator of transcription 2 isoform X1 [K11221]
  110550889: signal transducer and activator of transcription 5B [K11224]
  Rasgrp2 (110549343): RAS guanyl-releasing protein 2 isoform X1 [K12361]
  Prex1 (110549105): phosphatidylinositol-3,4,5-trisphosphate-dependent Rac exchanger 1 protein [K12365]
  Dock2 (110545462): dedicator of cytokinesis protein 2 [K12367]
  Ccl5 (110555684): C-C motif chemokine 5 [K12499]
  Cxcl10 (110556239): C-X-C motif chemokine 10 [K12671]
  110555685: C-C motif chemokine 4 [K12964]
  110564365: C-C motif chemokine 2 [K14624]
  Ccl20 (110561254): C-C motif chemokine 20 isoform X1 [K14625]
  Ccl21 (110547138): C-C motif chemokine 21 [K16062]
  110564367: C-C motif chemokine 11 [K16597]
  110547121: C-C motif chemokine 27 [K16598]
  Rock2 (110541556): rho-associated protein kinase 2 [K17388; EC 2.7.11.39]
  Shc2 (110551355): SHC-transforming protein 2 isoform X4 [K17447]
  Shc3 (110559069): SHC-transforming protein 3 [K17448]
  Shc4 (110550937): SHC-transforming protein 4 [K17449]
  Prkcz (110559875): protein kinase C zeta type isoform X3 [K18952; EC 2.7.11.13]
  Prkcb (110559612): protein kinase C beta type isoform X1 [K19662; EC 2.7.11.13]
  Ccl17 (110559515): C-C motif chemokine 17 [K21083]
  Ccl22 (110559532): C-C motif chemokine 22 [K21095]
  Ccl24 (110555851): C-C motif chemokine 24 [K21097]
  Pik3cg (110565083): phosphatidylinositol 4,5-bisphosphate 3-kinase catalytic subunit gamma isoform isoform X1 [K21289; EC 2.7.1.153]
  Pik3r5 (110551705): phosphoinositide 3-kinase regulatory subunit 5 isoform X1 [K21290]
  Pik3r6 (110551706): phosphoinositide 3-kinase regulatory subunit 6 isoform X1 [K21290]

The pathway described above: Chemokine signaling pathway - Meriones unguiculatus (Mongolian gerbil)
KEGG pathway mun04062
Class: Organismal Systems > Immune system
